Organism: Acidocella aromatica. Proteins placed by automatic annotation (unreviewed entries).

Sub-pathway: CDP-diacylglycerol from sn-glycerol 3-phosphate
Step 3 of 3: phosphatidate cytidylyltransferase (EC 2.7.7.41). Genes: HNP71_000563 (A0A840VGJ6)
  a 1,2-diacyl-sn-glycero-3-phosphate + CTP + H(+) = a CDP-1,2-diacyl-sn-glycerol + diphosphate [RHEA:16229]

Pathway: CDP-diacylglycerol biosynthesis (phospholipid metabolism) in Acidocella aromatica.
